Organism: Cohnella zeiphila. Proteins placed by automatic annotation (unreviewed entries).

Member: preQ1 synthase (EC 1.7.1.13). Genes: queF (H7C18_25530, A0A7X0VXH8)
  7-aminomethyl-7-carbaguanine + 2 NADP(+) = 7-cyano-7-carbaguanine + 2 NADPH + 3 H(+) [RHEA:13409]
Member: tRNA-guanosine(34) preQ1 transglycosylase (EC 2.4.2.29). Genes: tgt (H7C18_00345, A0A7X0SIE7)
  7-aminomethyl-7-carbaguanine + guanosine(34) in tRNA = 7-aminomethyl-7-carbaguanosine(34) in tRNA + guanine [RHEA:24104]
Member: S-adenosylmethionine:tRNA ribosyltransferase-isomerase (EC 2.4.99.17). Genes: queA (H7C18_00340, A0A7X0SG46)
  7-aminomethyl-7-carbaguanosine(34) in tRNA + S-adenosyl-L-methionine = epoxyqueuosine(34) in tRNA + adenine + L-methionine + 2 H(+) [RHEA:32155]

Pathway: tRNA-queuosine biosynthesis (trna modification) in Cohnella zeiphila.
